PpGpp biosynthesis in Nocardia colli

Class: Purine metabolism. Proteins placed by automatic annotation (unreviewed entries).

Sub-pathway: ppGpp from GTP
Step 1 of 2: GTP diphosphokinase (EC 2.7.6.5). Genes: F3087_33425 (A0A5N0E6A9)
  GTP + ATP = guanosine 3'-diphosphate 5'-triphosphate + AMP [RHEA:22088]
